# Terpenoid backbone biosynthesis - Pseudomonas danubii JDS02PS016
KEGG pathway pdan00900
Organism: Pseudomonas danubii JDS02PS016
Derived from the reference map by orthology, which does not show that the pathway is active here.
Only part of this genome's gene assignments is listed here.
Class: Metabolism > Metabolism of terpenoids and polyketides

Terpenoids, also known as isoprenoids, are a large class of natural products consisting of isoprene (C5) units. There are two biosynthetic pathways, the mevalonate pathway and the non-mevalonate pathway or the MEP/DOXP pathway, for the terpenoid building blocks: isopentenyl diphosphate (IPP) and dimethylallyl diphosphate (DMAPP). The action of prenyltransferases then generates higher-order building blocks: geranyl diphosphate (GPP), farsenyl diphosphate (FPP), and geranylgeranyl diphosphate (GGPP), which are the precursors of monoterpenoids (C10), sesquiterpenoids (C15), and diterpenoids (C20), respectively. Condensation of these building blocks gives rise to the precursors of sterols (C30) and carotenoids (C40). The MEP/DOXP pathway is absent in higher animals and fungi, but in green plants the MEP/DOXP and mevalonate pathways co-exist in separate cellular compartments. The MEP/DOXP pathway, operating in the plastids, is responsible for the formation of essential oil monoterpenes and linalyl acetate, some sesquiterpenes, diterpenes, and carotenoids and phytol. The mevalonate pathway, operating in the cytosol, gives rise to triterpenes, sterols, and most sesquiterpenes.

Reactions:
- trans-Anhydromevalonate 5-phosphate => Isopentenyl phosphate. trans-Anhydromevalonate 5-phosphate <=> Isopentenyl phosphate + CO2 (R12895, EC 4.1.1.126). Catalysed by flavin prenyltransferase: ubiX (PFZ56_01820).
- 1-Deoxy-D-xylulose 5-phosphate => 2-C-Methyl-D-erythritol 4-phosphate. 2-C-Methyl-D-erythritol 4-phosphate + NADP+ <=> 1-Deoxy-D-xylulose 5-phosphate + NADPH + H+ (R05688, EC 1.1.1.267). Catalysed by 1-deoxy-D-xylulose-5-phosphate reductoisomerase: ispC (PFZ56_11680).
- 2-C-Methyl-D-erythritol 2,4-cyclodiphosphate => 1-Hydroxy-2-methyl-2-butenyl 4-diphosphate. 2-C-Methyl-D-erythritol 2,4-cyclodiphosphate + 2 Reduced ferredoxin <=> 1-Hydroxy-2-methyl-2-butenyl 4-diphosphate + H2O + 2 Oxidized ferredoxin (R08689, EC 1.17.7.1). Catalysed by (E)-4-hydroxy-3-methylbut-2-enyl-diphosphate synthase: ispG (PFZ56_29480).
- 2-C-Methyl-D-erythritol 2,4-cyclodiphosphate => 1-Hydroxy-2-methyl-2-butenyl 4-diphosphate. 1-Hydroxy-2-methyl-2-butenyl 4-diphosphate + H2O + Oxidized flavodoxin <=> 2-C-Methyl-D-erythritol 2,4-cyclodiphosphate + Reduced flavodoxin (R10859, EC 1.17.7.3). Catalysed by (E)-4-hydroxy-3-methylbut-2-enyl-diphosphate synthase: ispG.
